Glutathione biosynthesis in Tenacibaculum todarodis

Class: Sulfur metabolism. Proteins placed by automatic annotation (unreviewed entries).

Sub-pathway: glutathione from L-cysteine and L-glutamate
Step 2 of 2: glutathione synthase (EC 6.3.2.3). Genes: gshB (LPB136_05540, A0A1L3JIB0)
  gamma-L-glutamyl-L-cysteine + glycine + ATP = glutathione + ADP + phosphate + H(+) [RHEA:13557]
